# Aminoacyl-tRNA biosynthesis - Rickettsia peacockii
KEGG pathway rpk00970
Organism: Rickettsia peacockii (Prokaryotes > Bacteria > Alphaproteobacteria > Rickettsia)
Genes are placed on KEGG's reference pathway by orthology. The organism may not use every step.
Class: Genetic Information Processing > Translation

Reactions:
* L-Tyrosine => L-Tyrosyl-tRNA(Tyr). ATP + L-Tyrosine + tRNA(Tyr) <=> AMP + Diphosphate + L-Tyrosyl-tRNA(Tyr) (R02918, EC 6.1.1.1). Catalysed by tyrosyl-tRNA synthetase: RPR_00970.
* L-Alanine => L-Alanyl-tRNA. ATP + L-Alanine + tRNA(Ala) <=> AMP + Diphosphate + L-Alanyl-tRNA (R03038, EC 6.1.1.7). Catalysed by alanyl-tRNA synthetase: alaS (RPR_07495).
* L-Arginine => L-Arginyl-tRNA(Arg). ATP + L-Arginine + tRNA(Arg) <=> AMP + Diphosphate + L-Arginyl-tRNA(Arg) (R03646, EC 6.1.1.19). Catalysed by arginyl-tRNA synthetase: argS (RPR_02565).
* L-Asparaginyl-tRNA(Asn) => L-Aspartyl-tRNA(Asn). L-Asparaginyl-tRNA(Asn) + L-Glutamate + Orthophosphate + ADP <=> L-Aspartyl-tRNA(Asn) + L-Glutamine + ATP + H2O (R04212, EC 6.3.5.6). Catalysed by aspartyl-tRNA(Asn)/glutamyl-tRNA(Gln) amidotransferase subunit A: gatA (RPR_01255); aspartyl-tRNA(Asn)/glutamyl-tRNA(Gln) amidotransferase subunit B: gatB (RPR_01260); aspartyl-tRNA(Asn)/glutamyl-tRNA(Gln) amidotransferase subunit C: gatC (RPR_01250).
* L-Cysteine => L-Cysteinyl-tRNA(Cys). ATP + L-Cysteine + tRNA(Cys) <=> AMP + Diphosphate + L-Cysteinyl-tRNA(Cys) (R03650, EC 6.1.1.16). Catalysed by cysteinyl-tRNA synthetase: cysS (RPR_02660).
* Glutaminyl-tRNA => L-Glutamyl-tRNA(Gln). Glutaminyl-tRNA + L-Glutamate + Orthophosphate + ADP <=> L-Glutamyl-tRNA(Gln) + L-Glutamine + ATP + H2O (R03905, EC 6.3.5.7). Catalysed by aspartyl-tRNA(Asn)/glutamyl-tRNA(Gln) amidotransferase subunit A: gatA; aspartyl-tRNA(Asn)/glutamyl-tRNA(Gln) amidotransferase subunit B: gatB; aspartyl-tRNA(Asn)/glutamyl-tRNA(Gln) amidotransferase subunit C: gatC.
* Glycine => Glycyl-tRNA(Gly). ATP + Glycine + tRNA(Gly) <=> AMP + Diphosphate + Glycyl-tRNA(Gly) (R03654, EC 6.1.1.14). Catalysed by glycyl-tRNA synthetase alpha chain: glyQ (RPR_07445); glycyl-tRNA synthetase beta chain: glyS (RPR_07440).
* L-Histidine => L-Histidyl-tRNA(His). ATP + L-Histidine + tRNA(His) <=> AMP + Diphosphate + L-Histidyl-tRNA(His) (R03655, EC 6.1.1.21). Catalysed by histidyl-tRNA synthetase: hisS (RPR_04390).
* L-Isoleucine => L-Isoleucyl-tRNA(Ile). ATP + L-Isoleucine + tRNA(Ile) <=> AMP + Diphosphate + L-Isoleucyl-tRNA(Ile) (R03656, EC 6.1.1.5). Catalysed by isoleucyl-tRNA synthetase: ileS (RPR_07180).
* L-Leucine => L-Leucyl-tRNA. ATP + L-Leucine + tRNA(Leu) <=> AMP + Diphosphate + L-Leucyl-tRNA (R03657, EC 6.1.1.4). Catalysed by leucyl-tRNA synthetase: leuS (RPR_05595).
* L-Lysine => L-Lysyl-tRNA. ATP + L-Lysine + tRNA(Lys) <=> AMP + Diphosphate + L-Lysyl-tRNA (R03658, EC 6.1.1.6). Catalysed by lysyl-tRNA synthetase, class I: lysK (RPR_06035).
* L-Methionine => L-Methionyl-tRNA. ATP + L-Methionine + tRNA(Met) <=> AMP + Diphosphate + L-Methionyl-tRNA (R03659, EC 6.1.1.10). Catalysed by methionyl-tRNA synthetase: RPR_06490.
* L-Methionyl-tRNA + 10-Formyltetrahydrofolate <=> Tetrahydrofolate + N-Formylmethionyl-tRNA (R03940, EC 2.1.2.9). Catalysed by methionyl-tRNA formyltransferase: fmt (RPR_01885).
* L-Phenylalanine => L-Phenylalanyl-tRNA(Phe). ATP + L-Phenylalanine + tRNA(Phe) <=> AMP + Diphosphate + L-Phenylalanyl-tRNA(Phe) (R03660, EC 6.1.1.20). Catalysed by phenylalanyl-tRNA synthetase alpha chain: pheS (RPR_05625); phenylalanyl-tRNA synthetase beta chain: pheT (RPR_05620).
* L-Proline => L-Prolyl-tRNA(Pro). ATP + L-Proline + tRNA(Pro) <=> AMP + Diphosphate + L-Prolyl-tRNA(Pro) (R03661, EC 6.1.1.15). Catalysed by prolyl-tRNA synthetase: RPR_05895.
* L-Serine => L-Seryl-tRNA(Ser). ATP + L-Serine + tRNA(Ser) <=> AMP + Diphosphate + L-Seryl-tRNA(Ser) (R03662, EC 6.1.1.11). Catalysed by seryl-tRNA synthetase: RPR_04825.
* L-Threonine => L-Threonyl-tRNA(Thr). ATP + L-Threonine + tRNA(Thr) <=> AMP + Diphosphate + L-Threonyl-tRNA(Thr) (R03663, EC 6.1.1.3). Catalysed by threonyl-tRNA synthetase: thrS (RPR_01780).
* L-Tryptophan => L-Tryptophanyl-tRNA(Trp). ATP + L-Tryptophan + tRNA(Trp) <=> AMP + Diphosphate + L-Tryptophanyl-tRNA(Trp) (R03664, EC 6.1.1.2). Catalysed by tryptophanyl-tRNA synthetase: RPR_04575.
* L-Valine => L-Valyl-tRNA(Val). ATP + L-Valine + tRNA(Val) <=> AMP + Diphosphate + L-Valyl-tRNA(Val) (R03665, EC 6.1.1.9). Catalysed by valyl-tRNA synthetase: valS (RPR_06530).
* L-Aspartate => L-Aspartyl-tRNA(Asp). tRNA(Asp) + L-Aspartate + ATP <=> L-Aspartyl-tRNA(Asp) + Diphosphate + AMP (R05577, EC 6.1.1.12). Catalysed by aspartyl-tRNA synthetase: aspS (RPR_03925).
* L-Glutamate => L-Glutamyl-tRNA(Glu). tRNA(Glu) + L-Glutamate + ATP <=> L-Glutamyl-tRNA(Glu) + Diphosphate + AMP (R05578, EC 6.1.1.17). Catalysed by glutamyl-tRNA synthetase: RPR_07085, gltX (RPR_07255).
* L-Serine => L-Seryl-tRNA(Sec). ATP + L-Serine + tRNA(Sec) <=> AMP + Diphosphate + L-Seryl-tRNA(Sec) (R08218, EC 6.1.1.11). Catalysed by seryl-tRNA synthetase: RPR_04825.

Other genes on the map:
* RPR_t07796: tRNA-Ala [K14218]
* RPR_t07800: tRNA-Ala [K14218]
* RPR_t07778: tRNA-Arg [K14219]
* RPR_t07810: tRNA-Arg [K14219]
* RPR_t07814: tRNA-Arg [K14219]
* RPR_t07788: tRNA-Asn [K14220]
* RPR_t07772: tRNA-Asp [K14221]
* RPR_t07834: tRNA-Cys [K14222]
* RPR_t07812: tRNA-Gln [K14223]
* RPR_t07780: tRNA-Glu [K14224]
* RPR_t07804: tRNA-Gly [K14225]
* RPR_t07826: tRNA-Gly [K14225]
* RPR_t07832: tRNA-His [K14226]
* RPR_t07820: tRNA-Ile [K14227]
* RPR_t07802: tRNA-Leu [K14228]
* RPR_t07830: tRNA-Leu [K14228]
* RPR_t07836: tRNA-Leu [K14228]
* RPR_t07822: tRNA-Lys [K14229]
* RPR_t07786: tRNA-Met [K14230]
* RPR_t07792: tRNA-Met [K14230]
* RPR_t07798: tRNA-Met [K14230]
* RPR_t07776: tRNA-Phe [K14231]
* RPR_t07816: tRNA-Pro [K14232]
* RPR_t07784: tRNA-Ser [K14233]
* RPR_t07808: tRNA-Ser [K14233]
* RPR_t07818: tRNA-Ser [K14233]
* RPR_t07782: tRNA-Thr [K14234]
* RPR_t07790: tRNA-Thr [K14234]
* RPR_t07838: tRNA-Thr [K14234]
* RPR_t07806: tRNA-Trp [K14235]
* RPR_t07828: tRNA-Tyr [K14236]
* RPR_t07774: tRNA-OTHER [K14237]
* RPR_t07794: tRNA-Val [K14237]
* RPR_t07824: tRNA-Val [K14237]
